Organism: Lactococcus lactis 1064-C11
Source: Lactococcus_lactis_1064_C11_PGDB PathoLogic 1.0 (computationally predicted pathway/genome database)

Reactions in order:
1. 2 ATP + L-glutamine + hydrogencarbonate + H2O => L-glutamate + carbamoyl phosphate + 2 ADP + phosphate + 2 H+ (EC 6.3.5.5)
   enzyme: Carbamoyl-phosphate synthase large chain, encoded by carB (PPHIGDPK_00662)
   enzyme: Carbamoyl-phosphate synthase small chain, encoded by carA (PPHIGDPK_01408)
2. L-aspartate + carbamoyl phosphate => H+ + N-carbamoyl-L-aspartate + phosphate (EC 2.1.3.2)
   enzyme: Aspartate carbamoyltransferase, encoded by pyrB (PPHIGDPK_01407)
3. H+ + N-carbamoyl-L-aspartate => (S)-dihydroorotate + H2O (EC 3.5.2.3)
   enzyme: Dihydroorotase, encoded by pyrC (PPHIGDPK_00253)
4. (S)-dihydroorotate + NAD+ => H+ + orotate + NADH (EC 1.3.1.14)
   enzyme: Dihydroorotate dehydrogenase B (NAD(+)), catalytic subunit, encoded by pyrDB (PPHIGDPK_00647)
   enzyme: Dihydroorotate dehydrogenase B (NAD(+)), electron transfer subunit, encoded by pyrK (PPHIGDPK_00648)
5. 5-phospho-α-D-ribose 1-diphosphate + orotate => orotidine 5'-phosphate + diphosphate (EC 2.4.2.10)
   enzyme: Orotate phosphoribosyltransferase, encoded by pyrE (PPHIGDPK_00254)
6. H+ + orotidine 5'-phosphate => CO2 + UMP (EC 4.1.1.23)
   enzyme: Orotidine 5'-phosphate decarboxylase, encoded by pyrF_1 (PPHIGDPK_00646), pyrF_2 (PPHIGDPK_01565)

Genes (9): carB, carA, pyrB, pyrC, pyrDB, pyrK, pyrE, pyrF_1, pyrF_2

The pathway described above is: UMP biosynthesis III

Identifier: PWY-7791
Synonyms: uridine-5'-phosphate biosynthesis III; de novo biosynthesis of uridine-5'-phosphate III; de novo biosynthesis of uridine-5'-monophosphate III
Pathway class: UMP Biosynthesis
Evidence: experimental
